Organism: Actinoalloteichus hoggarensis. Proteins placed by automatic annotation (unreviewed entries).

Sub-pathway: D-glyceraldehyde 3-phosphate and glycerone phosphate from D-glucose
Step 2 of 4: glucose-6-phosphate isomerase (EC 5.3.1.9). Genes: pgi (AHOG_11705, A0A221W2I4)
  alpha-D-glucose 6-phosphate = beta-D-fructose 6-phosphate [RHEA:11816]
Step 3 of 4: diphosphate--fructose-6-phosphate 1-phosphotransferase (EC 2.7.1.90). Genes: pfp (AHOG_22785, A0A221W850)
  beta-D-fructose 6-phosphate + diphosphate = beta-D-fructose 1,6-bisphosphate + phosphate + H(+) [RHEA:13613]
Step 4 of 4: fructose-bisphosphate aldolase (EC 4.1.2.13). Genes: fba (AHOG_27395, A0A221WCT1)
  beta-D-fructose 1,6-bisphosphate = D-glyceraldehyde 3-phosphate + dihydroxyacetone phosphate [RHEA:14729]

Sub-pathway: D-glyceraldehyde 3-phosphate from glycerone phosphate
Step 1 of 1: triose-phosphate isomerase (EC 5.3.1.1). Genes: tpiA (AHOG_11665, A0A221W2H2)
  D-glyceraldehyde 3-phosphate = dihydroxyacetone phosphate [RHEA:18585]

Sub-pathway: pyruvate from D-glyceraldehyde 3-phosphate
Step 2 of 5: phosphoglycerate kinase (EC 2.7.2.3). Genes: pgk (AHOG_11660, A0A221W2I2)
  (2R)-3-phosphoglycerate + ATP = (2R)-3-phospho-glyceroyl phosphate + ADP [RHEA:14801]
Step 3 of 5: phosphoglycerate mutase (2,3-diphosphoglycerate-dependent) (EC 5.4.2.11); phosphoglycerate mutase (2,3-diphosphoglycerate-independent) (EC 5.4.2.12). Genes: gpmA (AHOG_02180, A0A221VX19)
  (2R)-2-phosphoglycerate = (2R)-3-phosphoglycerate [RHEA:15901]
Step 4 of 5: phosphopyruvate hydratase (EC 4.2.1.11). Genes: eno (AHOG_03560, A0A221VXU1)
  (2R)-2-phosphoglycerate = phosphoenolpyruvate + H2O [RHEA:10164]
Step 5 of 5: pyruvate kinase (EC 2.7.1.40). Genes: pyk (AHOG_18810, A0A221W7N0)
  pyruvate + ATP = phosphoenolpyruvate + ADP + H(+) [RHEA:18157]

Pathway: glycolysis (carbohydrate degradation) in Actinoalloteichus hoggarensis.
